Organism: Alteraurantiacibacter aquimixticola. Proteins placed by automatic annotation (unreviewed entries).

Sub-pathway: heme O from protoheme
Step 1 of 1: heme o synthase (EC 2.5.1.141). Genes: ctaB (E5222_09925, A0A4T3F7E9)
  heme b + (2E,6E)-farnesyl diphosphate + H2O = Fe(II)-heme o + diphosphate [RHEA:28070]

Pathway: heme O biosynthesis (porphyrin-containing compound metabolism) in Alteraurantiacibacter aquimixticola.
